Cell cycle organisation > DNA replication > preinitiation > origin recognition complex > component ORC6
Musa acuminata, MapMan bin assignment (PLAZA 5.0)

Identifier: 13.2.1.1.6
Parent bin: Cell cycle organisation > DNA replication > preinitiation > origin recognition complex

Genes assigned to this bin (1):
- Ma11_g11320
